Organism: Allosaccharopolyspora coralli. Proteins placed by automatic annotation (unreviewed entries).

Member: glutathione gamma-glutamate hydrolase (EC 3.4.19.13); gamma-glutamyltransferase (EC 2.3.2.2). Genes: ggt (GIY23_09320, A0A5Q3Q4Z0)
  an S-substituted glutathione + H2O = an S-substituted L-cysteinylglycine + L-glutamate [RHEA:59468]
  glutathione + H2O = L-cysteinylglycine + L-glutamate [RHEA:28807]
  an N-terminal (5-L-glutamyl)-[peptide] + an alpha-amino acid = 5-L-glutamyl amino acid + an N-terminal L-alpha-aminoacyl-[peptide] [RHEA:23904]

Pathway: glutathione metabolism (sulfur metabolism) in Allosaccharopolyspora coralli.
